# RNA biosynthesis > RNA polymerase II-dependent transcription > transcription initiation > TFIIh basal transcription factor complex > core module > component RAD3/XPD

Organism: Trochodendron aralioides
Source: MapMan bin assignment (PLAZA 5.0)

Genes assigned to this bin (1):
- TAR362G0175

Identifier: 15.3.3.5.1.1
Parent bin: RNA biosynthesis > RNA polymerase II-dependent transcription > transcription initiation > TFIIh basal transcription factor complex > core module
